Organism: Brassica oleracea
Source: MapMan bin assignment (PLAZA 5.0)

Genes assigned to this bin (5):
BolC4t23129H, BolC3t19720H, BolC4t27780H, BolC5t31398H, BolC7t42238H

MapMan bin: Cell wall organisation > cutin and suberin > biosynthesis regulation > regulatory protein (CFL)
Identifier: 21.9.3.2
Parent bin: Cell wall organisation > cutin and suberin > biosynthesis regulation
